Organism: Schistosoma mattheei. Proteins placed by automatic annotation (unreviewed entries).

Other members. Genes: SMTD_LOCUS8986 (A0A183P3Q0), SMTD_LOCUS16967 (A0A183PRI2)

Pathway: UDP-alpha-D-xylose biosynthesis (nucleotide-sugar biosynthesis) in Schistosoma mattheei.
